AGORA2 Treponema socranskii subsp paredis ATCC 35535: Terpenoid backbone biosynthesis
Organism: Treponema socranskii subsp paredis ATCC 35535
13 reactions and 7 genes.

1. 1-deoxy-D-xylulose 5-phosphate synthase, EC 4.1.3.37
   Glyceraldehyde 3-phosphate + H+ + Pyruvate => CO2 + 1-deoxy-D-xylulose 5-phosphate  (cytosol)
   Genes: HMPREF1221_RS03990

2. 1-deoxy-D-xylulose reductoisomerase, reversible, EC 1.1.1.267
   1-deoxy-D-xylulose 5-phosphate + H+ + NADPH <=> 2-C-methyl-D-erythritol 4-phosphate + NADP+  (cytosol)
   Genes: HMPREF1221_RS02395

3. 2-C-methyl-D-erythritol 4-phosphate cytidylyltransferase, EC 2.7.7.60
   2-C-methyl-D-erythritol 4-phosphate + CTP + H+ => 4-(cytidine 5-diphospho)-2-C-methyl-D-erythritol + Diphosphate  (cytosol)
   Genes: HMPREF1221_RS02550

4. 4-(cytidine 5-diphospho)-2-C-methyl-D-erythritol kinase, EC 2.7.1.148
   4-(cytidine 5-diphospho)-2-C-methyl-D-erythritol + ATP => 2-phospho-4-(cytidine 5-diphospho)-2-C-methyl-D-erythritol + ADP + H+  (cytosol)
   Genes: HMPREF1221_RS01020

5. 2-C-methyl-D-erythritol 2,4-cyclodiphosphate synthase, EC 4.6.1.12
   2-phospho-4-(cytidine 5-diphospho)-2-C-methyl-D-erythritol => 2-C-methyl-D-erythritol 2,4-cyclodiphosphate + CMP  (cytosol)
   Genes: HMPREF1221_RS09915

6. 2C-methyl-D-erythritol 2,4 cyclodiphosphate dehydratase, EC 1.17.7.1
   2-C-methyl-D-erythritol 2,4-cyclodiphosphate + NADH => 1-hydroxy-2-methyl-2-(E)-butenyl 4-diphosphate + H2O + NAD+  (cytosol)
   Genes: HMPREF1221_RS03320

7. 1-hydroxy-2-methyl-2-(E)-butenyl 4-diphosphate reductase (dmpp), EC 1.17.1.2
   1-hydroxy-2-methyl-2-(E)-butenyl 4-diphosphate + H+ + NADH => Dimethylallyl diphosphate + H2O + NAD+  (cytosol)
   Genes: HMPREF1221_RS09790

8. 4-hydroxy-3-methylbut-2-enyl diphosphate reductase (NADP), reversible, EC 1.17.1.2
   1-hydroxy-2-methyl-2-(E)-butenyl 4-diphosphate + H+ + NADPH <=> Dimethylallyl diphosphate + H2O + NADP+  (cytosol)
   Genes: HMPREF1221_RS09790

9. 1-hydroxy-2-methyl-2-(E)-butenyl 4-diphosphate reductase (ipdp), EC 1.17.1.2
   1-hydroxy-2-methyl-2-(E)-butenyl 4-diphosphate + H+ + NADH => H2O + Isopentenyl diphosphate + NAD+  (cytosol)
   Genes: HMPREF1221_RS09790

10. all-trans-Heptaprenyltransferase, EC 2.5.1.90
   all-trans-Heptaprenyl diphosphate + Isopentenyl diphosphate => all-trans-Octaprenyl diphosphate + Diphosphate  (cytosol)

11. trans-hexaprenyltranstransferase, EC 2.5.1.30
   all-trans-Hexaprenyl diphosphate + Isopentenyl diphosphate => all-trans-Heptaprenyl diphosphate + Diphosphate  (cytosol)

12. Hexaprenyl-pyrophosphate-synthase, EC 2.5.1.83
   Farnesyl diphosphate + 3 Isopentenyl diphosphate => all-trans-Hexaprenyl diphosphate + 3 Diphosphate  (cytosol)

13. isopentenyl-diphosphateNAD(P)+ oxidoreductase, EC 1.17.1.2
   1-hydroxy-2-methyl-2-(E)-butenyl 4-diphosphate + H+ + NADPH => H2O + Isopentenyl diphosphate + NADP+  (cytosol)
   Genes: HMPREF1221_RS09790

Genes: HMPREF1221_RS01020, HMPREF1221_RS09790, HMPREF1221_RS02395, HMPREF1221_RS03990, HMPREF1221_RS03320, HMPREF1221_RS09915, HMPREF1221_RS02550